Organism: Celeribacter marinus. Proteins placed by automatic annotation (unreviewed entries).

Sub-pathway: L-homocysteine from O-succinyl-L-homoserine
Step 1 of 1. Genes: metZ (IMCC12053_2477, A0A0N9ZL86)
  O-succinyl-L-homoserine + hydrogen sulfide = L-homocysteine + succinate [RHEA:27826]

Sub-pathway: L-homoserine from L-aspartate
Step 1 of 3: aspartate kinase (EC 2.7.2.4). Genes: IMCC12053_2655 (A0A0N9ZHX4)
  L-aspartate + ATP = 4-phospho-L-aspartate + ADP [RHEA:23776]
Step 2 of 3: aspartate-semialdehyde dehydrogenase (EC 1.2.1.11). Genes: asd (IMCC12053_1623, A0A0P0ABF4)
  L-aspartate 4-semialdehyde + phosphate + NADP(+) = 4-phospho-L-aspartate + NADPH + H(+) [RHEA:24284]

Sub-pathway: O-acetyl-L-homoserine from L-homoserine
Step 1 of 1: homoserine O-acetyltransferase (EC 2.3.1.31). Genes: metAA (IMCC12053_618, A0A0N9ZE25)
  L-homoserine + acetyl-CoA = O-acetyl-L-homoserine + CoA [RHEA:13701]

Not placed at a step:
Other members. Genes: IMCC12053_903 (A0A0N9ZEP9)

Pathway: L-methionine biosynthesis via de novo pathway (amino-acid biosynthesis) in Celeribacter marinus.
